tRNA modification in Paraburkholderia xenovorans LB400

Genome GCF_000013645.1 (Betaproteobacteria); 41 of 67 orthologous groups present.

- DusA, tRNA-dihydrouridine synthase (COG0042; EC 1.3.1.91): BXE_RS09720 (WP_011488142.1, 333 aa), BXE_RS10405 (WP_011488263.1, 340 aa), BXE_RS18790 (WP_011489802.1, 352 aa)
  (1) 5,6-dihydrouridine(20) in tRNA + NADP(+) = uridine(20) in tRNA + NADPH + H(+). (2) 5,6-dihydrouridine(20) in tRNA + NAD(+) = uridine(20) in tRNA + NADH + H(+)
- MiaA, tRNA A37 N6-isopentenylltransferase MiaA (COG0324; EC 2.5.1.75): BXE_RS02595 (WP_011486884.1, 315 aa)
  adenosine(37) in tRNA + dimethylallyl diphosphate = N(6)-dimethylallyladenosine(37) in tRNA + diphosphate
- MiaB, tRNA A37 methylthiotransferase MiaB (COG0621; EC 2.8.4.3): BXE_RS10410 (WP_011488264.1, 461 aa), BXE_RS18745 (WP_011489793.1, 457 aa)
  N(6)-dimethylallyladenosine(37) in tRNA + (sulfur carrier)-SH + AH2 + 2 S-adenosyl-L-methionine = 2-methylsulfanyl-N(6)-dimethylallyladenosine(37) in tRNA + (sulfur carrier)-H + 5'-deoxyadenosine + L-methionine + A + S-adenosyl-L-homocysteine + 2 H(+)
- TsaB, tRNA A37 threonylcarbamoyladenosine modification protein TsaB (COG1214): BXE_RS13705 (WP_011488891.1, 267 aa)
- TsaC, tRNA A37 threonylcarbamoyladenosine synthetase subunit TsaC/SUA5/YrdC (COG0009; EC 2.7.7.87): BXE_RS14085 (WP_011488954.1, 211 aa), BXE_RS18420 (WP_011489735.1, 346 aa)
  L-threonine + hydrogencarbonate + ATP = L-threonylcarbamoyladenylate + diphosphate + H2O
- TsaD, tRNA A37 threonylcarbamoyltransferase TsaD (COG0533; EC 2.3.1.234): BXE_RS23075 (WP_011490546.1, 342 aa)
  L-threonylcarbamoyladenylate + adenosine(37) in tRNA = N(6)-L-threonylcarbamoyladenosine(37) in tRNA + AMP + H(+)
- TsaE, tRNA A37 threonylcarbamoyladenosine biosynthesis protein TsaE (COG0802): BXE_RS18160 (WP_011489684.1, 192 aa)
- TcdA, tRNA A37 threonylcarbamoyladenosine dehydratase (COG1179): BXE_RS18185 (WP_011489689.1, 285 aa)
- Trm11, tRNA G10 N-methylase Trm11 (COG1041; EC 2.1.1.214): BXE_RS15965 (WP_267886376.1, 377 aa), BXE_RS46965 (WP_011489276.1, 438 aa)
  guanosine(10) in tRNA + S-adenosyl-L-methionine = N(2)-methylguanosine(10) in tRNA + S-adenosyl-L-homocysteine + H(+)
- TrmB, tRNA G46 N7-methylase TrmB (COG0220; EC 2.1.1.33): BXE_RS17610 (WP_038457415.1, 260 aa), BXE_RS43335 (WP_011488781.1, 186 aa)
  guanosine(46) in tRNA + S-adenosyl-L-methionine = N(7)-methylguanosine(46) in tRNA + S-adenosyl-L-homocysteine
- TrmD, tRNA G37 N-methylase TrmD (COG0336; EC 2.1.1.228): BXE_RS16915 (WP_233518769.1, 259 aa)
  guanosine(37) in tRNA + S-adenosyl-L-methionine = N(1)-methylguanosine(37) in tRNA + S-adenosyl-L-homocysteine + H(+)
- MnmA, tRNA U34 2-thiouridine synthase MnmA/TrmU, contains the PP-loop ATPase domain (COG0482; EC 2.8.1.13): BXE_RS02260 (WP_011486814.1, 381 aa)
  S-sulfanyl-L-cysteinyl-[protein] + uridine(34) in tRNA + AH2 + ATP = 2-thiouridine(34) in tRNA + L-cysteinyl-[protein] + A + AMP + diphosphate + H(+)
- MnmC, tRNA U34 5-methylaminomethyl-2-thiouridine-forming methyltransferase MnmC (COG4121; EC 2.1.1.61): BXE_RS21860 (WP_011490324.1, 656 aa)
  5-aminomethyl-2-thiouridine(34) in tRNA + S-adenosyl-L-methionine = 5-methylaminomethyl-2-thiouridine(34) in tRNA + S-adenosyl-L-homocysteine + H(+)
- MnmE, tRNA U34 5-carboxymethylaminomethyl modifying GTPase MnmE/TrmE (COG0486): BXE_RS22045 (WP_011490355.1, 464 aa)
- MnmG, tRNA U34 5-carboxymethylaminomethyl modifying enzyme MnmG/GidA (COG0445): BXE_RS21725 (WP_011490298.1, 652 aa)
- PcnB, tRNA nucleotidyltransferase/poly(A) polymerase (COG0617; EC 2.7.7.72): BXE_RS02535 (WP_011486864.1, 529 aa), BXE_RS20875 (WP_011490155.1, 410 aa)
  a tRNA precursor + 2 CTP + ATP = a tRNA with a 3' CCA end + 3 diphosphate
- QueA, S-adenosylmethionine:tRNA-ribosyltransferase-isomerase (queuine synthetase) (COG0809; EC 2.4.99.17): BXE_RS02365 (WP_011486833.1, 352 aa)
  7-aminomethyl-7-carbaguanosine(34) in tRNA + S-adenosyl-L-methionine = epoxyqueuosine(34) in tRNA + adenine + L-methionine + 2 H(+)
- QueC, 7-cyano-7-deazaguanine synthase (queuosine biosynthesis) (COG0603; EC 6.3.4.20): BXE_RS00275 (WP_038457106.1, 243 aa), BXE_RS12965 (WP_011488750.1, 458 aa)
  7-carboxy-7-carbaguanine + NH4(+) + 2 ATP = 7-cyano-7-carbaguanine + 2 AMP + 2 diphosphate + 2 H(+)
- QueD, 6-pyruvoyl-tetrahydropterin synthase (COG0720; EC 4.1.2.50): BXE_RS00285 (WP_011486453.1, 148 aa)
  7,8-dihydroneopterin 3'-triphosphate + H2O = 6-carboxy-5,6,7,8-tetrahydropterin + triphosphate + acetaldehyde + 2 H(+)
- QueE, 7-carboxy-7-deazaguanine synthase NrdG/QueE (COG0602; EC:4.3.99.3): BXE_RS00280 (WP_011486452.1, 210 aa)
  6-carboxy-5,6,7,8-tetrahydropterin + H(+) = 7-carboxy-7-carbaguanine + NH4(+)
- QueFC, NADPH-dependent 7-cyano-7-deazaguanine reductase QueF, C-terminal domain (COG0780; EC 1.7.1.13): BXE_RS02030 (WP_011486769.1, 274 aa)
  7-aminomethyl-7-carbaguanine + 2 NADP(+) = 7-cyano-7-carbaguanine + 2 NADPH + 3 H(+)
- QueG, Epoxyqueuosine reductase QueG (queuosine biosynthesis) (COG1600; EC 1.17.99.6): BXE_RS18155 (WP_011489683.1, 418 aa)
  epoxyqueuosine(34) in tRNA + AH2 = queuosine(34) in tRNA + A + H2O
- SelU, tRNA 2-selenouridine synthase SelU, contains rhodanese domain (COG2603; EC 2.5.1.-): BXE_RS24425 (WP_011490805.1, 355 aa)
- SpoU, tRNA G18 (ribose-2'-O)-methylase SpoU (COG0566; EC 2.1.1.34): BXE_RS09430 (WP_011488090.1, 247 aa), BXE_RS13495 (WP_038457740.1, 261 aa)
  guanosine(18) in tRNA + S-adenosyl-L-methionine = 2'-O-methylguanosine(18) in tRNA + S-adenosyl-L-homocysteine + H(+)
- TadA, tRNA(Arg) A34 adenosine deaminase TadA (COG0590; EC 3.5.4.33): BXE_RS12420 (WP_081435519.1, 242 aa), BXE_RS14515 (WP_011489036.1, 180 aa)
  adenosine(34) in tRNA + H2O + H(+) = inosine(34) in tRNA + NH4(+)
- RluF, tRNA(Tyr)-35 pseudouridylate synthase RluF (COG1187): BXE_RS07985 (WP_011487845.1, 633 aa), BXE_RS17745 (WP_038458554.1, 236 aa), BXE_RS17915 (WP_011489639.1, 189 aa), BXE_RS44275 (WP_011488870.1, 649 aa)
- Tgt, Queuine/archaeosine tRNA-ribosyltransferase (COG0343; EC 2.4.2.29): BXE_RS02360 (WP_011486832.1, 396 aa)
  7-aminomethyl-7-carbaguanine + guanosine(34) in tRNA = 7-aminomethyl-7-carbaguanosine(34) in tRNA + guanine
- TilS, tRNA(Ile)-lysidine synthase TilS/MesJ or tRNA-C32 2-thiocytidine synthase TtcA (COG0037; EC 6.3.4.19;EC 2.8.1.-): BXE_RS13860 (WP_011488915.1, 476 aa), BXE_RS20850 (WP_011490151.1, 336 aa)
  cytidine(34) in tRNA(Ile2) + L-lysine + ATP = lysidine(34) in tRNA(Ile2) + AMP + diphosphate + H(+)
- Trm4, tRNA-C34 or C48 C5-methylase Trm4/Trm9 (COG0144; EC:2.1.1.229;EC 2.1.1.-): BXE_RS00250 (WP_038457111.1, 479 aa), BXE_RS17850 (WP_011489628.1, 419 aa)
  5-(carboxymethyl)uridine(34) in tRNA + S-adenosyl-L-methionine = 5-(2-methoxy-2-oxoethyl)uridine(34) in tRNA + S-adenosyl-L-homocysteine
- Trm7, tRNA-C32/G34 (ribose-2'-O)-methylase Trm7 (COG0293; EC 2.1.1.205): BXE_RS15670 (WP_011489249.1, 220 aa)
  cytidine(32)/guanosine(34) in tRNA + 2 S-adenosyl-L-methionine = 2'-O-methylcytidine(32)/2'-O-methylguanosine(34) in tRNA + 2 S-adenosyl-L-homocysteine + 2 H(+)
- TrmA, tRNA/tmRNA/rRNA uracil-C5-methylase, TrmA/RlmC/RlmD family (COG2265; EC 2.1.1.35;EC 2.1.1.189;EC 2.1.1.190): BXE_RS10360 (WP_011488254.1, 472 aa)
  uridine(54) in tRNA + S-adenosyl-L-methionine = 5-methyluridine(54) in tRNA + S-adenosyl-L-homocysteine + H(+); uridine(747) in 23S rRNA + S-adenosyl-L-methionine = 5-methyluridine(747) in 23S rRNA + S-adenosyl-L-homocysteine + H(+); uridine(1939) in 23S rRNA + S-adenosyl-L-methionine = 5-methyluridine(1939) in 23S rRNA + S-adenosyl-L-homocysteine + H(+)
- TrmJ, tRNA-C32,U32 (ribose-2'-O)-methylase TrmJ or a related methyltransferase (COG0565; EC 2.1.1.200): BXE_RS13905 (WP_011488922.1, 278 aa)
  (1) cytidine(32) in tRNA + S-adenosyl-L-methionine = 2'-O-methylcytidine(32) in tRNA + S-adenosyl-L-homocysteine + H(+). (2) uridine(32) in tRNA + S-adenosyl-L-methionine = 2'-O-methyluridine(32) in tRNA + S-adenosyl-L-homocysteine + H(+)
- Dcm, tRNA-C38 C5-methylase DNMT2/TRDMT1 (COG0270; EC 2.1.1.204): BXE_RS05340 (WP_011487369.1, 418 aa), BXE_RS15875 (WP_011489284.1, 533 aa)
  cytidine(38) in tRNA + S-adenosyl-L-methionine = 5-methylcytidine(38) in tRNA + S-adenosyl-L-homocysteine + H(+)
- CmoB, tRNA-U34 carboxymethyltransferase CmoB (COG0500; EC 2.5.1.-): BXE_RS02080 (WP_011486779.1, 207 aa), BXE_RS14070 (WP_011488953.1, 199 aa), BXE_RS23720 (WP_011490669.1, 468 aa), BXE_RS26130 (WP_011491134.1, 210 aa), BXE_RS47465 (WP_237712051.1, 87 aa)
- CmoM, tRNA-U34 5-carboxymethoxyuridine methylase CmoM (COG2227; EC:2.1.1.-): BXE_RS05365 (WP_011487373.1, 336 aa), BXE_RS06985 (WP_011487660.1, 302 aa), BXE_RS17095 (WP_011489489.1, 232 aa), BXE_RS33645 (WP_011492593.1, 1119 aa), BXE_RS36290 (WP_081435606.1, 227 aa)
- TapT, tRNA-U47 aminocarboxypropyltransferase TapT (COG1187; EC:2.5.1.25): BXE_RS07985 (WP_011487845.1, 633 aa), BXE_RS17745 (WP_038458554.1, 236 aa), BXE_RS17915 (WP_011489639.1, 189 aa), BXE_RS44275 (WP_011488870.1, 649 aa)
  a uridine in tRNA + S-adenosyl-L-methionine = a 3-[(3S)-3-amino-3-carboxypropyl]uridine in tRNA + S-methyl-5'-thioadenosine + H(+)
- TrmL, tRNA(Leu) C34 or U34 (ribose-2'-O)-methylase TrmL, contains SPOUT domain (COG0219; EC 2.1.1.207): BXE_RS01425 (WP_011486662.1, 156 aa)
  (1) cytidine(34) in tRNA + S-adenosyl-L-methionine = 2'-O-methylcytidine(34) in tRNA + S-adenosyl-L-homocysteine + H(+). (2) 5-carboxymethylaminomethyluridine(34) in tRNA(Leu) + S-adenosyl-L-methionine = 5-carboxymethylaminomethyl-2'-O-methyluridine(34) in tRNA(Leu) + S-adenosyl-L-homocysteine + H(+)
- TrmR, tRNA 5-hydroxyU34 O-methylase TrmR/YrrM (COG4122; EC 2.1.1.-): BXE_RS15040 (WP_011489137.1, 238 aa)
- Trm14, tRNA-G6 N2-methylase Trm14 (COG0116; EC 2.1.1.256): BXE_RS02295 (WP_011486820.1, 430 aa)
  guanosine(6) in tRNA + S-adenosyl-L-methionine = N(2)-methylguanosine(6) in tRNA + S-adenosyl-L-homocysteine + H(+)
- TruA, tRNA-U38,U39,U40 pseudouridine synthase TruA (COG0101; EC 5.4.99.12): BXE_RS22780 (WP_011490495.1, 270 aa)
  uridine(38/39/40) in tRNA = pseudouridine(38/39/40) in tRNA
- TruB, tRNA-U55 pseudouridine synthase TruB (COG0130; EC 5.4.99.25): BXE_RS08010 (WP_011487848.1, 311 aa)
  uridine(55) in tRNA = pseudouridine(55) in tRNA
Not found in this genome: MiaE (COG4445), Bud32 (COG3642), Pcc1 (COG2892), CCA1 (COG1746), Cgi121 (COG1617), Gcd14 (COG2519), Pus10 (COG1258), SEN2 (COG1676), Tan1 (COG1818), Thg1 (COG4021), TiaS (COG1571), TmcA (COG1444), TmcAL (COG1323), Trl1 (COG5324), Trm5 (COG2520), TrmFO (COG1206), TrmK (COG2384), TrmN6 (COG4123), TrmO (COG1720), TrmY (COG1901), Trm1 (COG1867), Trm10 (COG2419), TruD (COG0585), Tyw1 (COG0731), Tyw3 (COG1590),  (COG2117)
